A KEGG organism pathway
Organism: Companilactobacillus zhachilii (Prokaryotes > Bacteria > Bacilli > Companilactobacillus)
Derived from the reference map by orthology, which does not show that the pathway is active here.

## Reaction sequence 1
(1) Pantothenate => D-4'-Phosphopantothenate. ATP + Pantothenate <=> ADP + D-4'-Phosphopantothenate (R03018, EC 2.7.1.33). Catalysed by type I pantothenate kinase: D1B17_11930.
(2) D-4'-Phosphopantothenate => (R)-4'-Phosphopantothenoyl-L-cysteine. CTP + D-4'-Phosphopantothenate + L-Cysteine <=> CMP + Diphosphate + (R)-4'-Phosphopantothenoyl-L-cysteine (R04231, EC 6.3.2.5). Catalysed by phosphopantothenoylcysteine decarboxylase / phosphopantothenate---cysteine ligase: coaBC (D1B17_03905).
(3) (R)-4'-Phosphopantothenoyl-L-cysteine => Pantetheine 4'-phosphate. (R)-4'-Phosphopantothenoyl-L-cysteine <=> Pantetheine 4'-phosphate + CO2 (R03269, EC 4.1.1.36). Catalysed by phosphopantothenoylcysteine decarboxylase / phosphopantothenate---cysteine ligase: coaBC.
(4) Pantetheine 4'-phosphate <=> Dephospho-CoA. ATP + Pantetheine 4'-phosphate <=> Diphosphate + Dephospho-CoA (R03035, EC 2.7.7.3). Catalysed by pantetheine-phosphate adenylyltransferase: D1B17_05155.
(5) Dephospho-CoA => CoA. ATP + Dephospho-CoA <=> ADP + CoA (R00130, EC 2.7.1.24). Catalysed by dephospho-CoA kinase: D1B17_07985.

## Further reactions
  2-Dehydropantoate <=> (R)-Pantoate. (R)-Pantoate + NADP+ <=> 2-Dehydropantoate + NADPH + H+ (R02472, EC 1.1.1.169). Catalysed by 2-dehydropantoate 2-reductase: D1B17_02750.
  L-Valine <=> 3-Methyl-2-oxobutanoic acid. L-Valine + 2-Oxoglutarate <=> 3-Methyl-2-oxobutanoic acid + L-Glutamate (R01214, EC 2.6.1.42). Catalysed by branched-chain amino acid aminotransferase: D1B17_09620.
  CoA + Apo-[acyl-carrier protein] => Acyl-carrier protein + Adenosine 3',5'-bisphosphate. CoA + Apo-[acyl-carrier protein] <=> Adenosine 3',5'-bisphosphate + Acyl-carrier protein (R01625, EC 2.7.8.7). Catalysed by holo-[acyl-carrier protein] synthase: acpS (D1B17_02175).
  Pyruvate => (S)-2-Acetolactate. (S)-2-Acetolactate + CO2 <=> 2 Pyruvate (R00226, EC 2.2.1.6). Catalysed by acetolactate synthase I/II/III large subunit: alsS (D1B17_10265).
  Pantetheine => Pantetheine 4'-phosphate. ATP + Pantetheine <=> ADP + Pantetheine 4'-phosphate (R02971, EC 2.7.1.33). Catalysed by type I pantothenate kinase: D1B17_11930.
  N-((R)-Pantothenoyl)-L-cysteine => (R)-4'-Phosphopantothenoyl-L-cysteine. ATP + N-((R)-Pantothenoyl)-L-cysteine <=> ADP + (R)-4'-Phosphopantothenoyl-L-cysteine (R04391, EC 2.7.1.33). Catalysed by type I pantothenate kinase: D1B17_11930.

Name of this pathway: Pantothenate and CoA biosynthesis - Companilactobacillus zhachilii
KEGG pathway lzh00770
Class: Metabolism > Metabolism of cofactors and vitamins

## Modules complete in this genome
  Coenzyme A biosynthesis, pantothenate => CoA (M00120)
